Non-homologous end-joining - Ceratina calcarata (carpenter bee)
KEGG pathway ccal03450
Organism: Ceratina calcarata (carpenter bee) (Eukaryotes > Animals > Insects > Hymenoptera)
Projected from a reference pathway through KEGG orthologs, so not all of it need apply to this organism.
Class: Genetic Information Processing > Replication and repair

Nonhomologous end joining (NHEJ) eliminates DNA double-strand breaks (DSBs) by direct ligation. NHEJ involves binding of the KU heterodimer to double-stranded DNA ends, recruitment of DNA-PKcs (MRX complex in yeast), processing of ends, and recruitment of the DNA ligase IV (LIG4)-XRCC4 complex, which brings about ligation. A recent study shows that bacteria accomplish NHEJ using just two proteins (Ku and DNA ligase), whereas eukaryotes require many factors. NHEJ repairs DSBs at all stages of the cell cycle, bringing about the ligation of two DNA DSBs without the need for sequence homology, and so is error-prone.

Genes:
- 108627669: X-ray repair cross-complementing protein 6-like isoform X1 [K10884]
- 108624500: X-ray repair cross-complementing protein 5-like [K10885]
- 108624143: DNA-dependent protein kinase catalytic subunit-like isoform X1 [K06642; EC 2.7.11.1]
- 108630376: DNA repair protein XRCC4-like [K10886]
- 108630557: non-homologous end-joining factor 1-like isoform X1 [K10980]
- rad50 (108632481): DNA repair protein RAD50 [K10866; EC 3.6.-.-]
- mre11 (108625891): double-strand break repair protein MRE11 [K10865]
- Fen1 (108623394): flap endonuclease 1 [K04799; EC 3.1.-.-]
